Organism: Ophiobolus disseminans. Proteins placed by automatic annotation (unreviewed entries).

Sub-pathway: lanosterol from farnesyl diphosphate
Step 1 of 3: squalene synthase (EC 2.5.1.21). Genes: CC86DRAFT_334105 (A0A6A6ZFX1)
  2 (2E,6E)-farnesyl diphosphate + NADH + H(+) = squalene + 2 diphosphate + NAD(+) [RHEA:32299]
  2 (2E,6E)-farnesyl diphosphate + NADPH + H(+) = squalene + 2 diphosphate + NADP(+) [RHEA:32295]
Step 2 of 3: squalene monooxygenase (EC 1.14.14.17). Genes: CC86DRAFT_359352 (A0A6A6ZKM0), CC86DRAFT_380956 (A0A6A7A568)
  squalene + reduced [NADPH--hemoprotein reductase] + O2 = (S)-2,3-epoxysqualene + oxidized [NADPH--hemoprotein reductase] + H2O + H(+) [RHEA:25282]

Pathway: lanosterol biosynthesis (terpene metabolism) in Ophiobolus disseminans.
